Dimethylallyl diphosphate biosynthesis in Paenibacillus sabinae T27

Class: Isoprenoid biosynthesis. Proteins placed by automatic annotation (unreviewed entries).

Sub-pathway: dimethylallyl diphosphate from (2E)-4-hydroxy-3-methylbutenyl diphosphate
Step 1 of 1: 4-hydroxy-3-methylbut-2-enyl diphosphate reductase (EC 1.17.7.4). Genes: ispH (PSAB_08200, X4ZGM0)
  dimethylallyl diphosphate + 2 oxidized [2Fe-2S]-[ferredoxin] + H2O = (2E)-4-hydroxy-3-methylbut-2-enyl diphosphate + 2 reduced [2Fe-2S]-[ferredoxin] + 2 H(+) [RHEA:24825]
  isopentenyl diphosphate + 2 oxidized [2Fe-2S]-[ferredoxin] + H2O = (2E)-4-hydroxy-3-methylbut-2-enyl diphosphate + 2 reduced [2Fe-2S]-[ferredoxin] + 2 H(+) [RHEA:24488]
